One subsystem of AGORA2 Acidaminococcus massiliensis Marseille P2828, a genome-scale metabolic model of Acidaminococcus massiliensis Marseille P2828, version 2.01: 4 reactions and 4 genes.

- L-3-Cyanoalanine + L-glutamate + H+ <=> gamma-Glutamyl-beta-cyanoalanine + H2O in the cytosol. (5-Glutamyl)-peptide:amino-acid 5-glutamyltransferase (EC 2.3.2.2), encoded by BQ2657_RS02665 or BQ2657_RS03125. MetaNetX MNXR74185.
- L-3-Cyanoalanine + L-glutamate + 2 H+ => gamma-Glutamyl-3-aminopropiononitrile + CO2 + H2O in the cytosol. (5-Glutamyl)-peptide:amino-acid 5-glutamyltransferase (EC 2.3.2.2), encoded by BQ2657_RS02665 or BQ2657_RS03125. MetaNetX MNXR79647.
- L-cysteinylglycine + H2O => L-cysteine + Glycine in the cytosol. Alanyl Aminopeptidase (Cys-Gly) (EC 3.4.11.1, 3.4.11.2, 3.4.11.23, 3.4.13.-, 3.4.13.18), encoded by map or BQ2657_RS10225. Rhea 28786; KEGG R00899; MetaNetX MNXR95828.
- L-cysteinylglycine + L-glutamate => Reduced glutathione + H2O in the cytosol. Gamma-glutamyltransferase (EC 2.3.2.2), encoded by BQ2657_RS02665 or BQ2657_RS03125. MetaNetX MNXR31648.

Genes: BQ2657_RS02665, BQ2657_RS03125, map, BQ2657_RS10225

Subsystem: Glutathione metabolism